Organism: Cryptosporidium ubiquitum. Proteins placed by automatic annotation (unreviewed entries).

Sub-pathway: UMP from uridine
Step 1 of 1: uridine/cytidine kinase (EC 2.7.1.48). Genes: cubi_03506 (A0A1J4ML09)
  uridine + ATP = UMP + ADP + H(+) [RHEA:16825]
  cytidine + ATP = CMP + ADP + H(+) [RHEA:24674]

Pathway: UMP biosynthesis via salvage pathway (pyrimidine metabolism) in Cryptosporidium ubiquitum.
